Alpha-ribazole biosynthesis in Methylovorus glucosotrophus SIP3-4

Class: Nucleoside biosynthesis. Proteins placed by automatic annotation (unreviewed entries).

Sub-pathway: alpha-ribazole from 5,6-dimethylbenzimidazole
Step 1 of 2: nicotinate-nucleotide--dimethylbenzimidazole phosphoribosyltransferase (EC 2.4.2.21). Genes: cobT (Msip34_0135, C6X8B4)
  5,6-dimethylbenzimidazole + nicotinate beta-D-ribonucleotide = alpha-ribazole 5'-phosphate + nicotinate + H(+) [RHEA:11196]
